Murein Recycling in Actinopolyspora halophila DSM 43834
Subsystem of EMBL GEMs Actinopolyspora halophila DSM 43834, a genome-scale metabolic model of Actinopolyspora halophila DSM 43834. It holds 20 reactions and 18 genes.
The model file names no subsystems; reactions are grouped by the subsystem or pathway that their identifiers have in BiGG, VMH, KEGG or MetaCyc, so a group may be only a fragment of its pathway.

1. D-alanine-D-alanine dipeptidase, EC 3.4.13.22
   D-Alanyl-D-alanine + H2O → 2 D-Alanine  (cytosol)
   Genes: WP_017975439.1 or WP_017976648.1

2. Murein D,D-endopeptidase (murein5px4p) (periplasm)
   H2O + Two disacharide linked murein units, pentapeptide crosslinked tetrapeptide (A2pm->D-ala) (middle of chain) → Two linked disacharide pentapeptide and tetrapeptide murein units (uncrosslinked, middle of chain)  (periplasm)
   Genes: WP_017972932.1 or WP_017974228.1

3. Murein D,D-endopeptidase (murein4px4px4p) (periplasm)
   H2O + Three disacharide linked murein units (tetrapeptide crosslinked tetrapeptide (A2pm->D-ala) & tetrapeptide corsslinked tetrapeptide (A2pm->D-ala)) (middle of chain) → Three disacharide linked murein units (tetrapeptide crosslinked tetrapeptide (A2pm->D-ala), one uncrosslinked tetrapaptide) (middle of chain)  (periplasm)
   Genes: WP_017972932.1 or WP_017974228.1

4. Murein lytic transglycosylase (murein4px4p4p) (periplasm)
   Three disacharide linked murein units (tetrapeptide crosslinked tetrapeptide (A2pm->D-ala), one uncrosslinked tetrapaptide) (middle of chain) → N-Acetyl-D-glucosamine(anhydrous)N-Acetylmuramyl-tetrapeptide + Two disacharide linked murein units, tetrapeptide corsslinked tetrapeptide (A2pm->D-ala) (middle of chain)  (periplasm)
   Genes: WP_017972371.1

5. N-Acetyl-D-glucosamine(anhydrous)N-Acetylmuramyl-tetrapeptide amidase (periplasm)
   N-Acetyl-D-glucosamine(anhydrous)N-Acetylmuramyl-tetrapeptide + H2O → L-alanine-D-glutamate-meso-2,6-diaminoheptanedioate-D-alanine + N-Acetyl-D-glucosamine(anhydrous)N-Acetylmuramic acid  (periplasm)
   Genes: WP_017976739.1

6. Tetrapeptide (LalaDgluMdapDala) transport via ABC system (periplasm)
   ATP [cytosol] + H2O [cytosol] + L-alanine-D-glutamate-meso-2,6-diaminoheptanedioate-D-alanine [periplasm] → L-alanine-D-glutamate-meso-2,6-diaminoheptanedioate-D-alanine [cytosol] + ADP [cytosol] + H+ [cytosol] + Phosphate [cytosol]
   Genes: WP_017974189.1 and WP_017976455.1 and WP_017976577.1 and WP_017976578.1 and WP_017976580.1

7. Tetrapeptide L,D-carboxypeptidase
   L-alanine-D-glutamate-meso-2,6-diaminoheptanedioate-D-alanine + H2O → L-alanine-D-glutamate-meso-2,6-diaminoheptanedioate + D-Alanine  (cytosol)
   Genes: WP_017975877.1

8. UDP-N-acetylmuramate:L-alanyl-gamma-D-glutamyl-meso-diaminopimelate ligase
   L-alanine-D-glutamate-meso-2,6-diaminoheptanedioate + ATP + UDP-N-acetylmuramate → ADP + H+ + Phosphate + UDP-N-acetylmuramoyl-L-alanyl-D-gamma-glutamyl-meso-2,6-diaminopimelate  (cytosol)

9. GlcNAc-anhMurNAc tetrapeptide transport in via proton symport (periplasm)
   N-Acetyl-D-glucosamine(anhydrous)N-Acetylmuramyl-tetrapeptide [periplasm] + H+ [periplasm] → N-Acetyl-D-glucosamine(anhydrous)N-Acetylmuramyl-tetrapeptide [cytosol] + H+ [cytosol]

10. N-Acetyl-D-glucosamine(anhydrous)N-Acetylmuramyl-tetrapeptide beta -1,4-N-acetylglucosaminidase
   N-Acetyl-D-glucosamine(anhydrous)N-Acetylmuramyl-tetrapeptide + H2O → N-Acetyl-D-glucosamine + 1,6-anhydrous-N-Acetylmuramyl-tetrapeptide  (cytosol)

11. N-acetylglucosamine kinase, EC 2.7.1.59
   N-Acetyl-D-glucosamine + ATP → N-Acetyl-D-glucosamine 6-phosphate + ADP + H+  (cytosol)

12. Anhydrous-N-Acetylmuramyl-tetrapeptide L,D-carboxypeptidase
   1,6-anhydrous-N-Acetylmuramyl-tetrapeptide + H2O → D-Alanine + 1,6-anhydrous-N-Acetylmuramyl-tripeptide  (cytosol)
   Genes: WP_017975877.1

13. Anhydrous-N-Acetylmuramyl-tripeptide amidase
   1,6-anhydrous-N-Acetylmuramyl-tripeptide + H2O → L-alanine-D-glutamate-meso-2,6-diaminoheptanedioate + 1,6-anhydrous-N-Acetylmuramate  (cytosol)
   Genes: WP_017976739.1

14. 1,6-anhydrous-N-Acetylmuramate kinase
   1,6-anhydrous-N-Acetylmuramate + ATP + H2O → N-acetylmuramate 6-phosphate + ADP + H+  (cytosol)
   Genes: WP_051070192.1

15. Murein D,D-endopeptidase (murein4px4p) (periplasm)
   H2O + Two disacharide linked murein units, tetrapeptide corsslinked tetrapeptide (A2pm->D-ala) (middle of chain) → Two linked disacharide tetrapeptide murein units (uncrosslinked, middle of chain)  (periplasm)
   Genes: WP_017972932.1 or WP_017974228.1

16. Murein lytic transglycosylase (murein4p4p) (periplasm)
   Two linked disacharide tetrapeptide murein units (uncrosslinked, middle of chain) → 2 N-Acetyl-D-glucosamine(anhydrous)N-Acetylmuramyl-tetrapeptide  (periplasm)
   Genes: WP_017972371.1

17. Murein L,D-endopeptidase (murein5px3p) (periplasm)
   H2O + Two disacharide linked murein units, pentapeptide corsslinked tripeptide (A2pm->A2pm) (middle of chain) → Two linked disacharide pentapeptide and tripeptide murein units (uncrosslinked, middle of chain)  (periplasm)
   Genes: WP_017972711.1 or WP_017974248.1 or WP_017976375.1 or WP_017976376.1 or WP_017976901.1

18. Murein lytic transglycosylase (murein4p3p) (periplasm)
   Two linked disacharide tetrapeptide and tripeptide murein units (uncrosslinked, middle of chain) → N-Acetyl-D-glucosamine(anhydrous)N-Acetylmuramyl-tripeptide + N-Acetyl-D-glucosamine(anhydrous)N-Acetylmuramyl-tetrapeptide  (periplasm)
   Genes: WP_017972371.1

19. N-Acetyl-D-glucosamine(anhydrous)N-Acetylmuramyl-tripeptide amidase (periplasm)
   N-Acetyl-D-glucosamine(anhydrous)N-Acetylmuramyl-tripeptide + H2O → L-alanine-D-glutamate-meso-2,6-diaminoheptanedioate + N-Acetyl-D-glucosamine(anhydrous)N-Acetylmuramic acid  (periplasm)
   Genes: WP_017976739.1

20. Murein lytic transglycosylase (murein3p3p) (periplasm)
   Two linked disacharide tripeptide murein units (uncrosslinked, middle of chain) → 2 N-Acetyl-D-glucosamine(anhydrous)N-Acetylmuramyl-tripeptide  (periplasm)
   Genes: WP_017972371.1